Glycerophospholipid metabolism in Photorhabdus luminescens subsp. laumondii (strain TT01)
Subsystem of Path2Models BMID000000141690, a genome-scale metabolic model of Photorhabdus luminescens subsp. laumondii (strain TT01). It holds 24 reactions and 21 genes.
The model assigns no subsystems; reactions are grouped by the KEGG pathway of their KEGG reaction, so a group may be only a fragment of its pathway. Arrows are two-way because the pipeline did not curate directions.

reaction | equation | compartment | EC | gene rule | PMID
MNXR58187_i: CDP-diacylglycerol:L-serine 3-phosphatidyltransferase | H(+) + CMP + 3-sn-phosphatidyl-L-serine <=> a CDP-diacylglycerol + L-serine | intracellular | 2.7.8.8 | plu1271 or plu4511 | -
MNXR5890_i: CTP:phosphatidate cytidyltransferase | H(+) + diphosphate(3-) + a CDP-diacylglycerol <=> H(+) + a 1,2-diacylglycerol-3-phosphate + CTP(3-) | intracellular | 2.7.7.41 | plu0678 or plu4775 | -
MNXR7806_i: acyl-CoA:1-acyl-sn-glycerol-3-phosphate 2-O-acyltransferase | a 1,2-diacylglycerol-3-phosphate + CoA <=> 1-acyl-sn-glycerol 3-phosphate + acyl-CoA | intracellular | 2.3.1.51 | plu3948 | -
MNXR6027_i: acyl-CoA:sn-glycerol-3-phosphate 1-O-acyltransferase | CoA + 1-acyl-sn-glycerol 3-phosphate <=> acyl-CoA + sn-glycerol 3-phosphate(2-) | intracellular | 2.3.1.15 | plu2836 or plu3975 or plu4376 | -
MNXR2803_i: sn-Glycero-3-phosphoethanolamine glycerophosphohydrolase | H2O + sn-glycero-3-phosphoethanolamine zwitterion <=> H(+) + ethanolamine + sn-glycerol 3-phosphate(2-) | intracellular | 3.1.4.2, 3.1.4.46 | plu4120 | -
MNXR1921_i: ethanolamine ammonia-lyase (acetaldehyde-forming) | NH4(+) + acetaldehyde <=> ethanolamine | intracellular | 4.3.1.7 | plu2969 or plu2970 or plu2971 | -
MNXR57369_i: L-1-phosphatidylethanolamine:L-serine phosphatidyltransferase | ethanolamine + 3-sn-phosphatidyl-L-serine <=> sn-glycero-3-phosphoethanolamine zwitterion + L-serine | intracellular | 2.7.8.29 | plu4597 | -
MNXR56242_i: 1-Acyl-sn-glycero-3-phosphoethanolamine aldehydohydrolase | H2O + 1-acyl-sn-glycero-3-phosphoethanolamine <=> H(+) + sn-glycero-3-phosphoethanolamine zwitterion + fatty acid anion | intracellular | 3.1.1.5 | plu4619 | -
MNXR5602_i: L-2-Lysophosphatidylethanolamine aldehydohydrolase | H2O + 2-acyl-sn-glycero-3-phosphoethanolamine <=> sn-glycero-3-phosphoethanolamine zwitterion + fatty acid anion | intracellular | 3.1.1.5 | plu4619 | -
MNXR56382_i: R02744 | H2O + 2-acylglycerophosphocholine <=> H(+) + L-alpha-glycerophosphocholine + fatty acid anion | intracellular | 3.1.1.5 | plu4619 | -
MNXR54747_i: 1-Acyl-sn-glycero-3-phosphocholine acylhydrolase | H2O + 1-acylglycerophosphocholine <=> L-alpha-glycerophosphocholine + fatty acid anion | intracellular | 3.1.1.4, 3.1.1.5 | plu4619 | -
MNXR2802_i: sn-Glycero-3-phosphocholine glycerophosphohydrolase | H2O + L-alpha-glycerophosphocholine <=> H(+) + sn-glycerol 3-phosphate(2-) + choline | intracellular | 3.1.4.2, 3.1.4.46 | plu4120 | -
MNXR2438_i: sn-Glycerol-3-phosphate:NAD+ 2-oxidoreductase | H(+) + NADH(2-) + glycerone phosphate <=> sn-glycerol 3-phosphate(2-) + NAD(+) | intracellular | 1.1.1.261, 1.1.1.8, 1.1.1.94 | plu4838 | -
MNXR2439_i: sn-Glycerol-3-phosphate:NADP+ 2-oxidoreductase | H(+) + NADPH + glycerone phosphate <=> NADP(+) + sn-glycerol 3-phosphate(2-) | intracellular | 1.1.1.261, 1.1.1.94 | plu4838 | -
MNXR55514_i: sn-Glycerol-3-phosphate:(acceptor) 2-oxidoreductase | H(+) + sn-glycerol 3-phosphate(2-) + FAD <=> H(+) + FADH2 + glycerone phosphate | intracellular | 1.1.5.3, 1.1.99.5 | plu0194 | -
MNXR56093_i: Phosphatidylglycerophosphate phosphohydrolase | H2O + 3-(3-sn-phosphatidyl)-sn-glycerol 1-phosphate <=> sn-glycerol 3-phosphate(2-) + phosphate | intracellular | 3.1.3.27 | plu3895 | -
MNXR1099_i: CDP-diacylglycerol:sn-glycerol-3-phosphate 3-phosphatidyltransferase | H(+) + CMP + 3-(3-sn-phosphatidyl)-sn-glycerol 1-phosphate <=> a CDP-diacylglycerol + sn-glycerol 3-phosphate(2-) | intracellular | 2.7.8.5 | plu2026 | -
MNXR59314_i: CDP-diacylglycerol:phosphatidylglycerol 3-phosphatidyltransferase | H(+) + CMP + a cardiolipin <=> a CDP-diacylglycerol + sn-glycerol 3-phosphate(2-) | intracellular | 2.7.8.-, 2.7.8.5 | plu2487 | -
MNXR56282_i: R07390 | alditol + a cardiolipin <=> 2 sn-glycerol 3-phosphate(2-) | intracellular | 2.7.8.- | plu2487 | -
MNXR56304_i: Phsophatidyl-L-serine carboxy-lyase | H(+) + 3-sn-phosphatidyl-L-serine <=> CO(2) + sn-glycero-3-phosphoethanolamine zwitterion | intracellular | 4.1.1.65 | plu4597 | -
MNXR59726_i: 2-Acyl-sn-glycero-3-phosphoethanolamine O-acyltransferase | 2-acyl-sn-glycero-3-phosphoethanolamine + acyl-[acyl-carrier protein] <=> sn-glycero-3-phosphoethanolamine zwitterion + holo-[acyl-carrier protein] | intracellular | 2.3.1.40 | plu1246 | -
MNXR1417_i: ATP:1,2-diacylglycerol 3-phosphotransferase | H(+) + a 1,2-diacylglycerol-3-phosphate + ADP <=> ATP + 1,2-diacyl-sn-glycerol | intracellular | 2.7.1.107 | plu4375 | -
MNXR4097_i: 1,2-diacyl-sn-glycerol 3-phosphate phosphohydrolase | 1,2-diacyl-sn-glycerol + phosphate <=> a 1,2-diacylglycerol-3-phosphate + H2O | intracellular | 3.1.3.4, 3.1.3.81 | plu4375 | -
MNXR61271_i: CTP:1,2-diacyl-sn-glycerol 3-phosphotransferase | H(+) + a 1,2-diacylglycerol-3-phosphate + CDP <=> 1,2-diacyl-sn-glycerol + CTP(3-) | intracellular | 2.7.1.174 | plu4375 | -